Organism: Phyllostachys edulis
Source: MapMan bin assignment (PLAZA 5.0)

Genes assigned to this bin (1):
- PH02Gene26354

MapMan bin: RNA biosynthesis > RNA polymerase II-dependent transcription > transcription co-activation > SAGA complex > SPT recruitment module > component SPT3/TAF13
Identifier: 15.3.4.3.3.5
Parent bin: RNA biosynthesis > RNA polymerase II-dependent transcription > transcription co-activation > SAGA complex > SPT recruitment module
